phosphatidate biosynthesis (yeast)

Organism: Solanum tuberosum
Source: PotatoCyc table of 20230103 (computationally predicted pathway/genome database)

Identifier: PWY-7411
Pathway class: Phospholipid Biosynthesis
Linked pathways: glycerone phosphate -> glycolysis; bisoleoyl phosphatidate -> phospholipid remodeling (phosphatidate) -> diacylglycerol and triacylglycerol biosynthesis -> CDP-diacylglycerol biosynthesis I
Evidence in the reference record: experimental
References: PMID 22910056, 21275641, 9370313, 10617610, 11544256, 1499720, 19150427, 2542283, 9401016, 10049376, 20332534, 16135509, 16267052, 20016004, 8408076, 1767529, 22090344

Summary (from the reference record of this pathway):
Phosphatidate (PA) is a central metabolite for the biosynthesis of triacylglycerols and major phospholipids such as phosphatidylcholine (PC), phosphatidylethanolamine (PE), phosphatidylserine (PS) and phosphatidylinositol (PI), the latter being synthesized through the metabolization of PA via the CDP-diacylglycerol pathway (see CDP-diacylglycerol biosynthesis I) [PMID 20332534]. Phosphatidate is known to be synthesized in yeast [PMID 10049376, 9401016] and mammals [PMID 9370313] by two pathways, one pathway takes the route via sn-glycerol 3-phosphate (G3P) (see phosphatidate biosynthesis II (the glycerol-3-phosphate pathway)) and the other pathway produces phosphatidate through glycerone phosphate (DHAP) (see phosphatidate biosynthesis I (the dihydroxyacetone pathway)). 

The impact of phosphatidate on the regulation of phospholipid biosynthesis has been under investigation for some time. It could be demonstrated that the transcriptional regulation of gene expression in Saccharomyces cerevisiae is subject to the content of phosphatidate in the cell which controls the biochemistry of enzymes active in the synthesis of phospholipids [PMID 21275641]. The formation of diacylglycerol (DAG), a precursor for triacylglycerol (TAG) and phospholipid biosynthesis, is catalyzed both by the triacylglycerol lipase TGL4 [PMID 16135509] and phosphatidate phosphatase PAH1 [PMID 2542283], the former catalyzing the degradation of TAG and the latter forming DAG by dephosphorylation of phosphatidate (PA). Both enzymes are regulated in their activity through a cyclin-dependent kinase (CDK1/CDC28) which phosphorylates both enzymes resulting in the activation of TGL4 and inactivation of PAH1 indicating their control of the flux in the DAG/TAG pathway, the gateway to phospholipids synthesis [PMID 19150427, 22910056]. 

In the G3P pathway glycerone phosphate is reduced to sn-glycerol 3-phosphate which is catalyzed by the NAD-dependent glycerol-3-phosphate dehydrogenase encoded in yeast by GPD1 [PMID 1499720]. Glycerol-3-phosphate is then the substrate for the two enzymes expressing dual glycerol-3-phosphate O-acyltransferase/dihydroxyacetone phosphate acyltransferase activity, i.e. SCT1p and GPT2p [PMID 11544256] which results in the formation of an lyso-phosphatidate. In the DHAP branch the latter enzymes also catalyze the esterification of glycerone phosphate with a fatty acid forming a lyso-glycerone phosphate which is subsequently reduced by the 1-acyl dihydroxyacetone phosphate reductase encoded by AYR1 [PMID 10617610] yielding the corresponding lyso-phosphatidate. In the last step of the pathway lyso-phosphatidate undergoes another acylation which forms the key product for phospholipid biosynthesis, i.e. phosphatidate. Because of the central metabolic position of phosphatidate it is not unexpected that many of the lyso-phospholipid acyltransferases accept lyso-phosphatidate, e.g. 1-oleoyl-sn-glycerol 3-phosphate as substrate and re-esterify it to the corresponding phosphatidate molecular species, e.g. bisoleoyl phosphatidate with varying efficiency. Besides the triacylglycerol lipases TGL4p [PMID 16135509, 16267052, 20332534] and TGL5p [PMID 16135509, 20016004] which also demonstrated oleoyl-CoA:lysophosphatidate acyltransferase (LPAT) activity the major LPATs in Saccharomyces cerevisiae are SLC1p [PMID 8408076, 1767529] and LOA1p [PMID 22090344] which have both a dual location at the endoplasmatic reticulum and lipid droplets in the yeast cell.

Reaction steps:
1. glycerone phosphate + oleoyl-CoA => 1-oleoyl-2-lyso-glycerone phosphate + coenzyme A (EC 2.3.1.42; RXN-15044)
   no enzyme is linked to this step in the database
2. 1-oleoyl-2-lyso-glycerone phosphate + NADPH + H+ => 1-oleoyl-sn-glycerol 3-phosphate + NADP+ (EC 1.1.1.101; RXN-15046)
   enzyme: 1-acyl dihydroxyacetone phosphate reductase, encoded by Soltu.DM.02G027340, Soltu.DM.04G022380
   follows step 4
3. 1-oleoyl-sn-glycerol 3-phosphate + oleoyl-CoA => bisoleoyl phosphatidate + coenzyme A (EC 2.3.1.51; RXN-15043)
   enzyme: 1-acylglycerol-3-phosphate O-acyltransferase, encoded by Soltu.DM.11G020120, Soltu.DM.11G020110, Soltu.DM.10G028360, Soltu.DM.07G009920, Soltu.DM.07G000630, Soltu.DM.04G034830, Soltu.DM.03G009450, Soltu.DM.03G009430, Soltu.DM.01G049020
   follows step 4
4. sn-glycerol 3-phosphate + oleoyl-CoA => 1-oleoyl-sn-glycerol 3-phosphate + coenzyme A (EC 2.3.1.15; RXN-15045)
   enzyme: glycerol-3-phosphate 1-O-acyltransferase, encoded by Soltu.DM.10G023140, Soltu.DM.10G023130, Soltu.DM.10G023120, Soltu.DM.10G023110, Soltu.DM.10G023080, Soltu.DM.10G023070, Soltu.DM.09G000490, Soltu.DM.08G029070, Soltu.DM.08G022270, Soltu.DM.07G022050, Soltu.DM.05G023060, Soltu.DM.04G007640, Soltu.DM.04G001150, Soltu.DM.02G032230, Soltu.DM.01G051700, Soltu.DM.01G051690
   follows step 5
5. glycerone phosphate + NADH + H+ => sn-glycerol 3-phosphate + NAD+ (EC 1.1.1.8; 1.1.1.8-RXN)
   enzyme: glycerol 3-phosphate dehydrogenase, encoded by Soltu.DM.01G026510, Soltu.DM.02G010600, Soltu.DM.04G011460, Soltu.DM.06G011630

Genes (31): Soltu.DM.02G027340, Soltu.DM.04G022380, Soltu.DM.11G020120, Soltu.DM.11G020110, Soltu.DM.10G028360, Soltu.DM.07G009920, Soltu.DM.07G000630, Soltu.DM.04G034830, Soltu.DM.03G009450, Soltu.DM.03G009430, Soltu.DM.01G049020, Soltu.DM.10G023140, Soltu.DM.10G023130, Soltu.DM.10G023120, Soltu.DM.10G023110, Soltu.DM.10G023080, Soltu.DM.10G023070, Soltu.DM.09G000490, Soltu.DM.08G029070, Soltu.DM.08G022270, Soltu.DM.07G022050, Soltu.DM.05G023060, Soltu.DM.04G007640, Soltu.DM.04G001150, Soltu.DM.02G032230, Soltu.DM.01G051700, Soltu.DM.01G051690, Soltu.DM.01G026510, Soltu.DM.02G010600, Soltu.DM.04G011460, Soltu.DM.06G011630
